# Sec61g
Organism: Mus musculus (translated from human by orthology)
Identifier: P60060
Protein name: Protein transport protein Sec61 subunit gamma

Regulation collected from pathway and interaction resources:
Ar (Androgen receptor) regulates transcription of Sec61g [HTRIdb; PMID 20610535]